Organism: Halovibrio variabilis. Proteins placed by automatic annotation (unreviewed entries).

Sub-pathway: spermidine from putrescine
Step 1 of 1: spermidine synthase (EC 2.5.1.16). Genes: speE (HVA01_00240, A0A511UL47)
  S-adenosyl 3-(methylsulfanyl)propylamine + putrescine = S-methyl-5'-thioadenosine + spermidine + H(+) [RHEA:12721]

Pathway: spermidine biosynthesis (amine and polyamine biosynthesis) in Halovibrio variabilis.
